A KEGG organism pathway
Organism: Capricornis sumatraensis (Sumatran serow) (Eukaryotes > Animals > Mammals > Artiodactyla)
Projected from a reference pathway through KEGG orthologs, so not all of it need apply to this organism.

[Genes]
- GET3 (138086049): arsenite/tail-anchored protein-transporting ATPase [K01551; EC 7.3.2.7, 7.3.-.-]
- SRP14 (138073741): signal recognition particle subunit SRP14 [K03104]
- SRP19 (138073225): signal recognition particle subunit SRP19 [K03105]
- SRP54 (138095329): signal recognition particle subunit SRP54 [K03106; EC 3.6.5.4]
- SRP68 (138082780): signal recognition particle subunit SRP68 [K03107]
- SRP72 (138081750): signal recognition particle subunit SRP72 [K03108]
- SRP9 (138090552): signal recognition particle subunit SRP9 [K03109]
- OXA1L (138072500): YidC/Oxa1 family membrane protein insertase [K03217]
- SEC61G (138087375): protein transport protein SEC61 subunit gamma and related proteins [K07342]
- SEC61B (138081119): protein transport protein SEC61 subunit beta [K09481]
- HSPA5 (138091307): (RefSeq) endoplasmic reticulum chaperone BiP [K09490; EC 5.6.1.10]
- SEC63 (138089515): (RefSeq) translocation protein SEC63 homolog isoform X1 [K09540]
- IMMP1L (138092516): mitochondrial inner membrane protease subunit 1 [K09647; EC 3.4.21.-]
- IMMP2L (138080245): mitochondrial inner membrane protease subunit 2 [K09648; EC 3.4.21.-]
- SEC61A1 (138087453): protein transport protein SEC61 subunit alpha [K10956]
- SEC61A2 (138091234): protein transport protein SEC61 subunit alpha [K10956]
- SRPRB (138072586): signal recognition particle receptor subunit beta [K12272]
- SEC62 (138083036): translocation protein SEC62 [K12275]
- SPCS1 (138087389): signal peptidase complex subunit 1 [K12946; EC 3.4.-.-]
- SPCS2 (138092482): signal peptidase complex subunit 2 [K12947; EC 3.4.-.-]
- SPCS3 (138077809): signal peptidase complex subunit 3 [K12948; EC 3.4.-.-]
- SEC11A (138095090): signal peptidase I [K13280; EC 3.4.21.89]
- SEC11C (138097539): signal peptidase I [K13280; EC 3.4.21.89]
- SRPRA (138082759): signal recognition particle receptor subunit alpha [K13431]
- SGTA (138085654): (RefSeq) small glutamine-rich tetratricopeptide repeat-containing protein alpha [K16365]
- GET4 (138075393): Golgi to ER traffic protein 4 [K23387]
- UBL4A (138070961): ubiquitin-like protein 4 [K23388]
- UBL4B (138071339): ubiquitin-like protein 4 [K23388]
- 138079052: ubiquitin-like protein 4 [K23388]
- BAG6 (138069336): large proline-rich protein BAG6 [K23390]
- TMEM208 (138096634): SRP-independent targeting protein 2 [K27164]

The pathway described above: Protein export - Capricornis sumatraensis (Sumatran serow)
KEGG pathway csum03060
Class: Genetic Information Processing > Folding, sorting and degradation
